Gut microbiome atlas model msp_0355: Histidine metabolism
Organism: unclassified Bacteroides (metagenomic species pangenome msp_0355)
9 reactions.
The model file names no subsystems; reactions are grouped by the subsystem or pathway that their identifiers have in BiGG, VMH, KEGG or MetaCyc, so a group may be only a fragment of its pathway.

1. 1-(5-Phospho-D-ribosyl)-ATP:pyrophosphate phosphoribosyl-transferase (rxn00789), EC 2.4.2.17
   ATP + PRPP → PPi + Phosphoribosyl-ATP  (cytosol)

2. Phosphoribosyl-ATP pyrophosphohydrolase (rxn02834), EC 3.6.1.31
   H2O + Phosphoribosyl-ATP → PPi + Phosphoribosyl-AMP  (cytosol)

3. 1-(5-phospho-D-ribosyl)-AMP 1,6-hydrolase (rxn02835), EC 3.5.4.19
   H2O + Phosphoribosyl-AMP ⇌ phosphoribosylformiminoaicar-phosphate  (cytosol)

4. N-(5'-Phospho-D-ribosylformimino)-5-amino-1- (rxn03175), EC 5.3.1.16
   phosphoribosylformiminoaicar-phosphate ⇌ phosphoribulosylformimino-AICAR-phosphate  (cytosol)

5. Imidazole-glycerol-3-phosphate synthase (rxn03135), EC 2.4.2.-, 4.1.3.-, 4.3.2.10
   L-Glutamine + phosphoribulosylformimino-AICAR-phosphate → L-Glutamate + H+ + D-erythro-imidazol-glycerol-phosphate + AICAR  (cytosol)

6. 5-Amino-2-oxopentanoate:2-oxoglutarate aminotransferase (rxn02320), EC 2.6.1.9
   2-Oxoglutarate + L-histidinol-phosphate ⇌ L-Glutamate + imidazole acetol-phosphate  (cytosol)

7. D-erythro-1-(Imidazol-4-yl)glycerol 3-phosphate hydro-lyase (rxn02473), EC 4.2.1.19
   D-erythro-imidazol-glycerol-phosphate → H2O + imidazole acetol-phosphate  (cytosol)

8. Nalpha-(beta-alanyl)-L-histidine hydrolase (rxn00865), EC 3.4.13.3, 3.4.13.20
   H2O + Carnosine ⇌ beta-Alanine + L-Histidine  (cytosol)

9. L-Histidinol-phosphate phosphohydrolase (rxn02160), EC 3.1.3.15
   H2O + L-histidinol-phosphate → Phosphate + H+ + L-Histidinol  (cytosol)